UMP biosynthesis via de novo pathway in Trichophyton interdigitale MR816

Class: Pyrimidine metabolism. Proteins placed by automatic annotation (unreviewed entries).

Sub-pathway: (S)-dihydroorotate from bicarbonate
Step 2 of 3: aspartate carbamoyltransferase (EC 2.1.3.2); carbamoyl-phosphate synthase (glutamine-hydrolyzing) (EC 6.3.5.5); carbamoyl-phosphate synthase (ammonia) (EC 6.3.4.16); glutaminase (EC 3.5.1.2). Genes: H109_06337 (A0A059J1V6)
  carbamoyl phosphate + L-aspartate = N-carbamoyl-L-aspartate + phosphate + H(+) [RHEA:20013]
  hydrogencarbonate + L-glutamine + 2 ATP + H2O = carbamoyl phosphate + L-glutamate + 2 ADP + phosphate + 2 H(+) [RHEA:18633]
  hydrogencarbonate + NH4(+) + 2 ATP = carbamoyl phosphate + 2 ADP + phosphate + 2 H(+) [RHEA:18029]
  L-glutamine + H2O = L-glutamate + NH4(+) [RHEA:15889]

Sub-pathway: orotate from (S)-dihydroorotate (quinone route)
Step 1 of 1: dihydroorotate dehydrogenase (quinone) (EC 1.3.5.2). Genes: H109_02570 (A0A059JCT1)
  (S)-dihydroorotate + a quinone = orotate + a quinol [RHEA:30187]

Sub-pathway: UMP from orotate
Step 1 of 2: orotate phosphoribosyltransferase (EC 2.4.2.10). Genes: H109_02475 (A0A059JDH8)
  orotidine 5'-phosphate + diphosphate = orotate + 5-phospho-alpha-D-ribose 1-diphosphate [RHEA:10380]
Step 2 of 2: orotidine-5'-phosphate decarboxylase (EC 4.1.1.23). Genes: H109_04068 (A0A059J837)
  orotidine 5'-phosphate + H(+) = UMP + CO2 [RHEA:11596]

Not placed at a step:
Other members. Genes: H109_02355 (A0A059JD83)
